MapMan bin: Coenzyme metabolism > iron-sulfur cluster assembly machinery > mitochondrial ISC system
Species: Lonicera japonica
Database: MapMan bin assignment (PLAZA 5.0)
Identifier: 7.11.2
Parent bin: Coenzyme metabolism > iron-sulfur cluster assembly machinery
Child terms with annotated genes: Coenzyme metabolism > iron-sulfur cluster assembly machinery > mitochondrial ISC system > assembly phase (5); Coenzyme metabolism > iron-sulfur cluster assembly machinery > mitochondrial ISC system > transfer phase (7); Coenzyme metabolism > iron-sulfur cluster assembly machinery > mitochondrial ISC system > export machinery (2)

Coenzyme metabolism > iron-sulfur cluster assembly machinery > mitochondrial ISC system > assembly phase (5):
Lj2C425T5 Lj5A31T64 Lj7C657T3 Lj9A447G31 Lj9A536T76

Coenzyme metabolism > iron-sulfur cluster assembly machinery > mitochondrial ISC system > transfer phase (7):
Lj2A1156T48, Lj2C31G19, Lj3C241T9, Lj5A225T67, Lj5A346T16, Lj8C255T7, Lj9A342G52

Coenzyme metabolism > iron-sulfur cluster assembly machinery > mitochondrial ISC system > export machinery (2):
Lj5A217G90, Lj2A1105G55
